Organism: Alkalihalobacillus trypoxylicola. Proteins placed by automatic annotation (unreviewed entries).

Member: glycerol-3-phosphate dehydrogenase [NAD(P)(+)] (EC 1.1.1.94); glycerol-3-phosphate dehydrogenase (NAD(+)) (EC 1.1.1.8). Genes: gpsA (AZF04_17360, A0A161PHM8)
  sn-glycerol 3-phosphate + NAD(+) = dihydroxyacetone phosphate + NADH + H(+) [RHEA:11092]
  sn-glycerol 3-phosphate + NADP(+) = dihydroxyacetone phosphate + NADPH + H(+) [RHEA:11096]
Member: heptaprenylglyceryl phosphate synthase (EC 2.5.1.n9). Genes: pcrB (AZF04_09345, A0A162D4S4)
  sn-glycerol 1-phosphate + all-trans-heptaprenyl diphosphate = 3-heptaprenyl-sn-glycero-1-phosphate + diphosphate [RHEA:33495]

Pathway: glycerophospholipid metabolism (membrane lipid metabolism) in Alkalihalobacillus trypoxylicola.
